Alternate Carbon Metabolism in Pedobacter agri PB92
Subsystem of EMBL GEMs Pedobacter agri PB92, a genome-scale metabolic model of Pedobacter agri PB92. It holds 80 reactions and 70 genes.
The model file names no subsystems; reactions are grouped by the subsystem or pathway that their identifiers have in BiGG, VMH, KEGG or MetaCyc, so a group may be only a fragment of its pathway.

1. S-Propane-1,2-diol facilitated transport
   (S)-Propane-1,2-diol [extracellular space] <-> (S)-Propane-1,2-diol [cytosol]

2. 5-dehydro-D-gluconate reductase, EC 1.1.1.69
   5-Dehydro-D-gluconate + H+ + NADPH <-> D-Gluconate + NADP+  (cytosol)
   Genes: OQZ29_RS12400

3. Gluconokinase, EC 2.7.1.12
   ATP + D-Gluconate -> 6-Phospho-D-gluconate + ADP + H+  (cytosol)
   Genes: OQZ29_RS19245

4. Arabinose-5-phosphate isomerase, EC 5.3.1.13
   D-Ribulose 5-phosphate <-> D-Arabinose 5-phosphate  (cytosol)
   Genes: OQZ29_RS12195

5. Alpha-amylase
   1,4-alpha-D-glucan -> Maltohexaose  (cytosol)
   Genes: WP_010602499.1

6. Amylomaltase (maltohexaose), EC 2.4.1.25
   Maltose + Maltohexaose -> D-Glucose + Maltoheptaose  (cytosol)
   Genes: treY

7. Maltodextrin glucosidase (maltoheptaose), EC 3.2.1.20
   H2O + Maltoheptaose -> D-Glucose + Maltohexaose  (cytosol)
   Genes: OQZ29_RS02445 or OQZ29_RS00180 or WP_010603490.1

8. Maltodextrin glucosidase (maltohexaose), EC 3.2.1.20
   H2O + Maltohexaose -> D-Glucose + Maltopentaose  (cytosol)
   Genes: OQZ29_RS02445 or OQZ29_RS00180 or WP_010603490.1

9. Amylomaltase (maltopentaose), EC 2.4.1.25
   Maltose + Maltopentaose -> D-Glucose + Maltohexaose  (cytosol)
   Genes: treY

10. Maltodextrin glucosidase (maltopentaose), EC 3.2.1.74
   H2O + Maltopentaose -> D-Glucose + Maltotetraose  (cytosol)
   Genes: OQZ29_RS02445 or OQZ29_RS00180 or WP_010603490.1

11. Amylomaltase (maltotetraose), EC 2.4.1.25
   Maltose + Maltotetraose -> D-Glucose + Maltopentaose  (cytosol)
   Genes: treY

12. Maltodextrin glucosidase (maltotetraose)
   H2O + Maltotetraose -> D-Glucose + Maltotriose  (cytosol)
   Genes: OQZ29_RS02445 or OQZ29_RS00180 or WP_010603490.1

13. Amylomaltase (maltotriose), EC 2.4.1.25
   Maltose + Maltotriose -> D-Glucose + Maltotetraose  (cytosol)
   Genes: treY

14. Maltodextrin glucosidase (maltotriose), EC 3.2.1.20
   H2O + Maltotriose -> D-Glucose + Maltose  (cytosol)
   Genes: OQZ29_RS02445 or OQZ29_RS00180 or WP_010603490.1

15. Maltose trehalose isomerase, EC 5.4.99.16
   Trehalose <-> Maltose  (cytosol)
   Genes: OQZ29_RS19705

16. N-acetylmuramate 6-phosphate hydrolase, EC 4.2.1.126
   N-acetylmuramate 6-phosphate + H2O -> N-Acetyl-D-glucosamine 6-phosphate + D-Lactate  (cytosol)
   Genes: murQ

17. N-acetylglucosamine-6-phosphate deacetylase, EC 3.5.1.25
   N-Acetyl-D-glucosamine 6-phosphate + H2O -> Acetate + D-Glucosamine 6-phosphate  (cytosol)
   Genes: nagA

18. Aldehyde dehydrogenase (acetaldehyde, NAD), EC 1.2.1.5
   Acetaldehyde + H2O + NAD+ -> Acetate + 2 H+ + NADH  (cytosol)
   Genes: OQZ29_RS07505 or WP_010602193.1 or amaB

19. Aldehyde dehydrogenase (butanal, NAD)
   Butanal + H2O + NAD+ -> Butyrate (n-C4:0) + 2 H+ + NADH  (cytosol)
   Genes: WP_010602193.1

20. Butyraldehyde:ferredoxin oxidoreductase
   Butanal + H2O + Ferredoxin (oxidized form 4:2) <-> Butyrate (n-C4:0) + 3 H+ + Ferredoxin (reduced form 4:2)  (cytosol)

21. Pyruvate synthase
   2-Oxobutanoate + CoA + Ferredoxin (oxidized form 4:2) <-> CO2 + H+ + Propanoyl-CoA + Ferredoxin (reduced form 4:2)  (cytosol)

22. 3-methyl-2-oxopentanoate dehydrogenase (ferredoxin)
   (S)-3-Methyl-2-oxopentanoate + CoA + Ferredoxin (oxidized form 4:2) <-> CO2 + H+ + 2-Methylbutanoyl-CoA + Ferredoxin (reduced form 4:2)  (cytosol)

23. Phosphate acetyltransferase, EC 2.3.1.8
   Phosphate + Propanoyl-CoA -> CoA + Propanoyl phosphate  (cytosol)
   Genes: WP_010599675.1

24. Propionate kinase, EC 2.7.2.15
   ADP + Propanoyl phosphate <-> ATP + Propionate (n-C3:0)  (cytosol)
   Genes: OQZ29_RS21405

25. Acetate-CoA ligase (ADP-forming), EC 6.2.1.13
   ATP + CoA + Propionate (n-C3:0) -> ADP + Phosphate + Propanoyl-CoA  (cytosol)
   Genes: acs

26. Altronate hydrolase, EC 4.2.1.7
   D-Altronate -> 2-Dehydro-3-deoxy-D-gluconate + H2O  (cytosol)
   Genes: OQZ29_RS07530

27. 2-dehydro-3-deoxygluconokinase, EC 2.7.1.45
   2-Dehydro-3-deoxy-D-gluconate + ATP -> 2-Dehydro-3-deoxy-D-gluconate 6-phosphate + ADP + H+  (cytosol)
   Genes: OQZ29_RS07520

28. L-fucose isomerase, EC 5.3.1.3
   D Arabinose <-> D-Ribulose  (cytosol)
   Genes: mutS

29. L-arabinose isomerase, EC 5.3.1.4
   L-Arabinose <-> L-Ribulose  (cytosol)
   Genes: araA

30. L-ribulokinase (L-ribulose), EC 2.7.1.16
   ATP + L-Ribulose -> ADP + H+ + L-Ribulose 5-phosphate  (cytosol)
   Genes: OQZ29_RS10425

31. L-ribulose-phosphate 4-epimerase, EC 5.1.3.4
   L-Ribulose 5-phosphate <-> D-Xylulose 5-phosphate  (cytosol)
   Genes: OQZ29_RS10420

32. Arginine deiminase, EC 3.5.3.6
   L-Arginine + H2O -> L-Citrulline + Ammonium  (cytosol)
   Genes: OQZ29_RS16390

33. 3,5-cyclic-nucleotide phosphodiesterase
   H2O + Cyclic diguanosine monophosphate -> H+ + 5-Phosphoguanylyl(3->5)guanosine  (cytosol)
   Genes: OQZ29_RS14990 or OQZ29_RS07875 or OQZ29_RS11875 or rny or OQZ29_RS09295

34. Formyl-CoA Transferase, EC 2.8.3.16
   Formyl-CoA + Oxalate <-> Formate + Oxalyl-CoA  (cytosol)
   Genes: OQZ29_RS10355

35. D-galactose 1-phosphatase, EC 3.1.3.94
   Alpha-D-Galactose 1-phosphate + H2O -> D-Galactose + Phosphate  (periplasm)
   Genes: OQZ29_RS00930

36. Galactarate dehydratase, EC 4.2.1.42
   D-Galactarate -> 5-Dehydro-4-deoxy-D-glucarate + H2O  (cytosol)
   Genes: OQZ29_RS07530

37. 5-dehydro-4-deoxyglucarate aldolase, EC 4.1.2.20
   5-Dehydro-4-deoxy-D-glucarate -> 2-Hydroxy-3-oxopropanoate + Pyruvate  (cytosol)

38. Hydroxypyruvate isomerase, EC 5.3.1.22
   Hydroxypyruvate <-> 2-Hydroxy-3-oxopropanoate  (cytosol)
   Genes: OQZ29_RS01485

39. Tartronate semialdehyde reductase, EC 1.1.1.60
   2-Hydroxy-3-oxopropanoate + H+ + NADH <-> (R)-Glycerate + NAD+  (cytosol)
   Genes: OQZ29_RS15100

40. A-galactosidase (melibiose), EC 3.2.1.22
   H2O + Melibiose -> D-Galactose + D-Glucose  (cytosol)
   Genes: OQZ29_RS02445 or OQZ29_RS00180 or WP_010601551.1

41. Galactokinase, EC 2.7.1.6
   ATP + D-Galactose <-> ADP + Alpha-D-Galactose 1-phosphate + H+  (cytosol)
   Genes: OQZ29_RS16200 or OQZ29_RS11375

42. Glycerol kinase, EC 2.7.1.30
   ATP + Glycerol -> ADP + Glycerol 3-phosphate + H+  (cytosol)
   Genes: glpK

43. Glycerol-3-phosphate dehydrogenase (NADP), EC 1.1.1.94
   Glycerol 3-phosphate + NADP+ <-> Dihydroxyacetone phosphate + H+ + NADPH  (cytosol)
   Genes: WP_010603391.1

44. Rhamnulose-1-phosphate aldolase, EC 4.1.2.19
   L-Rhamnulose 1-phosphate <-> Dihydroxyacetone phosphate + L-Lactaldehyde  (cytosol)

45. Tagatose-bisphosphate aldolase, EC 4.1.2.40
   D-Tagatose 1,6-biphosphate <-> Dihydroxyacetone phosphate + Glyceraldehyde 3-phosphate  (cytosol)

46. Lactaldehyde dehydrogenase, EC 1.2.1.22
   H2O + L-Lactaldehyde + NAD+ -> 2 H+ + L-Lactate + NADH  (cytosol)
   Genes: WP_010602193.1

47. Glucuronate isomerase (D-glucuronate), EC 5.3.1.12
   D-Glucuronate <-> D-Fructuronate  (cytosol)
   Genes: uxaC

48. Mannonate oxidoreductase, EC 1.1.1.57
   D-Mannonate + NAD+ <-> D-Fructuronate + H+ + NADH  (cytosol)

49. Glucuronate isomerase (D-galacturonate), EC 5.3.1.12
   D-Galacturonate <-> D-Tagaturonate  (cytosol)
   Genes: uxaC

50. Tagaturonate reductase, EC 1.1.1.58
   D-Altronate + NAD+ <-> H+ + NADH + D-Tagaturonate  (cytosol)
   Genes: WP_083837953.1

51. Hexokinase (D-mannose:ATP), EC 2.7.1.7
   ATP + D-Mannose -> ADP + H+ + D-Mannose 6-phosphate  (cytosol)
   Genes: OQZ29_RS03765

52. Mannose-6-phosphate isomerase, EC 5.3.1.8
   D-Mannose 6-phosphate <-> D-Fructose 6-phosphate  (cytosol)
   Genes: OQZ29_RS04905 or OQZ29_RS03545 or WP_010603436.1

53. Phosphomannomutase, EC 5.4.2.8
   D-Mannose 1-phosphate <-> D-Mannose 6-phosphate  (cytosol)
   Genes: OQZ29_RS11815

54. Hydroxypyruvate reductase (NADH), EC 1.1.1.81
   H+ + Hydroxypyruvate + NADH -> (R)-Glycerate + NAD+  (cytosol)
   Genes: OQZ29_RS14240 or WP_039842710.1

55. Hydroxypyruvate reductase (NADPH), EC 1.1.1.81
   H+ + Hydroxypyruvate + NADPH -> (R)-Glycerate + NADP+  (cytosol)
   Genes: OQZ29_RS14240

56. Acetyl-CoA:hexanoate-CoA transferase, EC 2.8.3.8
   Acetyl-CoA + Hexanoate (n-C6:0) -> Acetate + Hexanoyl-CoA (n-C6:0CoA)  (cytosol)

57. Ketoinositol reductase
   Myo-Inositol + NADP+ <-> H+ + NADPH + 2-Inosose  (cytosol)
   Genes: OQZ29_RS18285 or OQZ29_RS10080

58. B-galactosidase, EC 3.2.1.23
   H2O + Lactose -> D-Galactose + D-Glucose  (cytosol)
   Genes: WP_010601546.1 or WP_010602466.1 or WP_083838035.1

59. B-galactosidase, EC 3.2.1.23
   H2O + Lactose -> D-Galactose + D-Glucose  (periplasm)
   Genes: WP_010601546.1

60. Lyxose isomerase, EC 5.3.1.-
   L-Lyxose -> L-Xylulose  (cytosol)

61. L-xylulokinase, EC 2.7.1.53
   ATP + L-Xylulose -> ADP + H+ + L-Xylulose 5-phosphate  (cytosol)
   Genes: OQZ29_RS10425

62. L-xylulose 5-phosphate 3-epimerase, EC 5.1.3.22
   L-Xylulose 5-phosphate -> L-Ribulose 5-phosphate  (cytosol)
   Genes: OQZ29_RS10420

63. Methylmalonyl-CoA mutase, EC 5.4.99.2
   Succinyl-CoA -> (R)-Methylmalonyl-CoA  (cytosol)
   Genes: OQZ29_RS11515 or (OQZ29_RS07885 and OQZ29_RS19190)

64. Methylmalonyl-CoA epimerase, EC 5.1.99.1
   (R)-Methylmalonyl-CoA <-> (S)-Methylmalonyl-CoA  (cytosol)
   Genes: mce

65. Methylmalonyl-CoA decarboxylase, EC 4.1.1.9
   H+ + (S)-Methylmalonyl-CoA -> CO2 + Propanoyl-CoA  (cytosol)

66. D-mannonate hydrolyase, EC 4.2.1.8
   D-Mannonate -> 2-Dehydro-3-deoxy-D-gluconate + H2O  (cytosol)
   Genes: uxuA

67. Phosphofructokinase, EC 2.7.1.56
   ATP + D-Tagatose 6-phosphate -> ADP + H+ + D-Tagatose 1,6-biphosphate  (cytosol)
   Genes: pfkA

68. Phosphoglycolate phosphatase, EC 3.1.3.18
   2-Phosphoglycolate + H2O -> Glycolate + Phosphate  (cytosol)
   Genes: WP_029204303.1

69. Phosphoglucomutase, EC 5.4.2.5
   D-Glucose 1-phosphate <-> D-Glucose 6-phosphate  (cytosol)
   Genes: WP_010603515.1 or WP_029204303.1

70. Alpha,alpha-trehalose-phosphate synthase (UDP-forming), EC 2.4.1.15
   D-Glucose 6-phosphate + UDPglucose -> H+ + Alpha,alpha'-Trehalose 6-phosphate + UDP  (cytosol)

71. Trehalose-6-phosphate hydrolase, EC 3.2.1.93
   H2O + Alpha,alpha'-Trehalose 6-phosphate -> D-Glucose 6-phosphate + D-Glucose  (cytosol)
   Genes: OQZ29_RS19705 or WP_010603490.1

72. L-rhamnose isomerase, EC 5.3.1.14
   L-Rhamnose <-> L-Rhamnulose  (cytosol)
   Genes: OQZ29_RS02005

73. Rhamnulokinase, EC 2.7.1.5
   ATP + L-Rhamnulose -> ADP + H+ + L-Rhamnulose 1-phosphate  (cytosol)
   Genes: WP_010602241.1

74. Sucrose hydrolyzing enzyme, EC 3.2.1.48
   H2O + Sucrose -> D-Fructose + D-Glucose  (cytosol)
   Genes: WP_010603490.1

75. Hexokinase (D-fructose:ATP), EC 2.7.1.4
   ATP + D-Fructose -> ADP + D-Fructose 6-phosphate + H+  (cytosol)
   Genes: OQZ29_RS13455 or OQZ29_RS00120 or OQZ29_RS03765 or OQZ29_RS20830

76. Alpha,alpha-trehalase, EC 3.2.1.28
   H2O + Trehalose -> 2 D-Glucose  (cytosol)
   Genes: treF

77. Alpha,alpha-trehalase (periplasm), EC 3.2.1.28
   H2O + Trehalose -> 2 D-Glucose  (periplasm)
   Genes: treF

78. UDPglucose 4-epimerase, EC 5.1.3.2
   UDPglucose <-> UDPgalactose  (cytosol)
   Genes: OQZ29_RS04890 or galE or OQZ29_RS04715

79. Xylose isomerase, EC 5.3.1.5
   D-Xylose <-> D-Xylulose  (cytosol)

80. Xylulokinase, EC 2.7.1.17
   ATP + D-Xylulose -> ADP + H+ + D-Xylulose 5-phosphate  (cytosol)
   Genes: OQZ29_RS07655 or OQZ29_RS10425